HLX: predicted functional interactions
Reactome functional interaction network. Organism: Homo sapiens.

- HLX has a predicted functional interaction (classifier score) with TLE3 (0.92).